Rph3a
Organism: Mus musculus (translated from human by orthology)
Evidence: text mining, prediction, high-throughput screens or automatic expansion of pathway diagrams; not curated as such by hand
Identifier: P47708
Protein name: Rabphilin-3A

Text-mined or predicted regulation:
- Transcription factors without a cited paper, each regulates transcription of Rph3a: Adnp, Ahr, Arnt, Bach1, Eomes, Hif1a, Lef1, Maff, Mafg, Mafk, Nanog, Ncoa3, Nfe2l1, Nfe2l2, Nfyb, Pou5f1, Smad3, Sox11, Tead4, Twist1, Usf1, Znf143 [ReMap, DoRothEA confidence D]; Cebpa, Ctcf, E2f1, Egr1, Esr1, Fos, Foxa1, Gata2, Hnf4a, Prdm14, Sox2, Stat1, Tal1, Tfap2c [PAZAR, DoRothEA confidence D]; Gata3 [HOCOMOCO, PAZAR, ReMap, DoRothEA confidence B]